Cell wall biosynthesis in Dorea longicatena ERR1022428
Subsystem of AGORA2 Dorea longicatena ERR1022428, a genome-scale metabolic model of Dorea longicatena ERR1022428, version 2.01. It holds 44 reactions and 21 genes.

1. CDP-glycerol polyglycerophosphate glycerophosphotransferase
   N-Acetyl-beta-D-mannosaminyl-1,4-N-acetyl-D- glucosaminyldiphosphoundecaprenol + 45 CDPglycerol <=> 45 CMP + 45 H+ + Prenol-45n teichoic acid  (cytosol)
   MetaNetX MNXR28650

2. D-alanine-polyphosphoribitol ligase
   45 D-alanine + 45 ATP + Prenol-45n teichoic acid => 45 AMP + 45 H2O + 45 Diphosphate + Prenol-45n teichoic acid-alanine substituted  (cytosol)
   MetaNetX MNXR28649

3. Teichoic acid D-alanine substituted export
   Peptidoglycan polymer (n-1 subunits) + Prenol-45n teichoic acid-alanine substituted <=> glycerol teichoic acid (n=45), linked, D-ala substituted + Undecaprenyl phosphate  (cytosol)
   Genes: (ERR1022428.contigs.RAST.CDS.1389 or ERR1022428.contigs.RAST.CDS.2232 or ERR1022428.contigs.RAST.CDS.1193) and unknown gene
   MetaNetX MNXR28654

4. UDP-N-acetylglucosamine:undecaprenylphosphate N-acetylglucosamine -1-phosphate transferase, EC 2.7.8.33
   UDP-N-acetyl-alpha-D-glucosamine(2-) + Undecaprenyl phosphate => UMP + Undecaprenyl diphospho N-acetyl-glucosamine  (cytosol)
   MetaNetX MNXR81467

5. Minor teichoic acid synthesis (n=30)
   H2O + 30 UDP-N-acetyl-D-galactosamine(2-) + 30 UDPglucose <=> minor teichoic acid (acetylgalactosamine glucose phosphate, n=30) + 30 UDP + 30 UMP  (cytosol)
   MetaNetX MNXR84311

6. teichuronic acid n=45 unlinked GalNAc-GlcA repeated
   45 UDP-N-acetyl-D-galactosamine(2-) + 45 UDP-D-glucuronate <=> 45 H+ + teichuronic acid (GlcA + GalNac, 45 repeating unit) + 45 UDP + 45 UMP  (cytosol)
   Genes: unknown genes and (ERR1022428.contigs.RAST.CDS.1187 or ERR1022428.contigs.RAST.CDS.2671)
   MetaNetX MNXR67395

7. phospho-N-acetylmuramoyl-pentapeptide-transferase (gamma-glutamate), EC 2.7.8.13
   UDP-N-acetylmuramoyl-L-alanyl-gamma-D-glutamyl-L-lysyl-D-alanyl-D-alanine + Undecaprenyl phosphate => Undecaprenyl-diphospho-N-acetylmuramoyl-L-alanyl-gamma-D-glutamyl-L-lysyl-D-alanyl-D-alanine + UMP  (cytosol)
   Genes: ERR1022428.contigs.RAST.CDS.535
   MetaNetX MNXR55822

8. UDP-N-acetylglucosamine-N-acetylmuramyl-(pentapeptide)pyrophosphoryl-undecaprenol N-acetylglucosamine transferase, EC 2.4.1.227
   Undecaprenyl-diphospho-N-acetylmuramoyl-L-alanyl-gamma-D-glutamyl-L-lysyl-D-alanyl-D-alanine + UDP-N-acetyl-alpha-D-glucosamine(2-) => H+ + Undecaprenyl-diphospho-N-acetylmuramoyl-(N-acetylglucosamine)-L-alanyl-gamma-D-glutamyl-L-lysyl-D-alanyl-D-alanine + UDP  (cytosol)
   Genes: ERR1022428.contigs.RAST.CDS.2762
   MetaNetX MNXR55984

9. glutamine synthetase (uaaGgla), EC 6.3.1.2
   ATP + Ammonium + Undecaprenyl-diphospho-N-acetylmuramoyl-(N-acetylglucosamine)-L-alanyl-gamma-D-glutamyl-L-lysyl-D-alanyl-D-alanine => ADP + H+ + phosphate + Undecaprenyl-diphospho-N-acetylmuramoyl-(N-acetylglucosamine)-L-alanyl-D-isoglutaminyl-L-lysyl-D-alanyl-D-alanine  (cytosol)
   Genes: ERR1022428.contigs.RAST.CDS.715
   MetaNetX MNXR83020

10. phospho-N-acetylmuramoyl-pentapeptide-transferase (meso-2,6-diaminopimelate), EC 2.7.8.13
   Undecaprenyl phosphate + UDP-N-acetylmuramoyl-L-alanyl-D-glutamyl-meso-2,6-diaminopimeloyl-D-alanyl-D-alanine => Undecaprenyl-diphospho-N-acetylmuramoyl-L-alanyl-D-glutamyl-meso-2,6-diaminopimeloyl-D-alanyl-D-alanine + UMP  (cytosol)
   Genes: ERR1022428.contigs.RAST.CDS.535
   MetaNetX MNXR4101

11. UDP-N-acetylglucosamine-N-acetylmuramyl-(pentapeptide)pyrophosphoryl-undecaprenol N-acetylglucosamine transferase, EC 2.4.1.227
   UDP-N-acetyl-alpha-D-glucosamine(2-) + Undecaprenyl-diphospho-N-acetylmuramoyl-L-alanyl-D-glutamyl-meso-2,6-diaminopimeloyl-D-alanyl-D-alanine => H+ + Undecaprenyl-diphospho-N-acetylmuramoyl-(N-acetylglucosamine)-L-ala-D-glu-meso-2,6-diaminopimeloyl-D-ala-D-ala + UDP  (cytosol)
   Genes: ERR1022428.contigs.RAST.CDS.2762
   MetaNetX MNXR55985

12. glutamine synthetase (uaagmda), EC 6.3.1.2
   ATP + Ammonium + Undecaprenyl-diphospho-N-acetylmuramoyl-(N-acetylglucosamine)-L-ala-D-glu-meso-2,6-diaminopimeloyl-D-ala-D-ala => ADP + H+ + phosphate + Undecaprenyl-diphospho-N-acetylmuramoyl-(N-acetylglucosamine)-L-alanyl-D-glutaminyl-meso-2,6-diaminopimeloyl-D-alanyl-D-alanine  (cytosol)
   Genes: ERR1022428.contigs.RAST.CDS.715
   MetaNetX MNXR83021

13. Peptidoglycan subunit synthesis
   Peptidoglycan polymer (n-1 subunits) + H+ + Undecaprenyl-diphospho-N-acetylmuramoyl-(N-acetylglucosamine)-L-ala-D-glu-meso-2,6-diaminopimeloyl-D-ala-D-ala => Peptidoglycan polymer (n subunits) + CO2 + Undecaprenyl diphosphate  (cytosol)
   Genes: ERR1022428.contigs.RAST.CDS.1454
   MetaNetX MNXR67415

14. undecaprenyl-diphosphatase, EC 3.6.1.27
   H2O + Undecaprenyl diphosphate => H+ + phosphate + Undecaprenyl phosphate  (cytosol)
   Genes: ERR1022428.contigs.RAST.CDS.927
   MetaNetX MNXR55989

15. Teichoic acid glucose substituted export
   Peptidoglycan polymer (n-1 subunits) + Prenol-45n teichoic acid-glucose substituted <=> glycerol teichoic acid (n=45), linked, glucose substituted + Undecaprenyl phosphate  (cytosol)
   Genes: unknown gene and (ERR1022428.contigs.RAST.CDS.1193 or ERR1022428.contigs.RAST.CDS.2232 or ERR1022428.contigs.RAST.CDS.1389)
   MetaNetX MNXR28653

16. Teichoic acid unsubstituted export
   Peptidoglycan polymer (n-1 subunits) + Prenol-45n teichoic acid <=> glycerol teichoic acid (n=45), linked, unsubstituted + Undecaprenyl phosphate  (cytosol)
   Genes: unknown gene and (ERR1022428.contigs.RAST.CDS.2232 or ERR1022428.contigs.RAST.CDS.1389 or ERR1022428.contigs.RAST.CDS.1193)
   MetaNetX MNXR28652

17. Polyglycerol-phosphate alpha-glucosyltransferase
   Prenol-45n teichoic acid + 45 UDPglucose <=> 45 H+ + Prenol-45n teichoic acid-glucose substituted + 45 UDP  (cytosol)
   MetaNetX MNXR80491

18. glucosamine-1-phosphate N-acetyltransferase, EC 2.3.1.157
   Acetyl-CoA + D-Glucosamine 1-phosphate => N-Acetyl-D-glucosamine 1-phosphate + CoA + H+  (cytosol)
   Genes: unknown gene and ERR1022428.contigs.RAST.CDS.2656
   MetaNetX MNXR2417

19. glutamine synthetase (uaaAgld), EC 6.3.1.2
   ATP + Ammonium + Undecaprenyl-diphospho-N-acetylmuramoyl-(N-acetylglucosamine)-L-alanyl-D-glutamyl-L-lysyl-D-alanyl-D-alanine => ADP + H+ + phosphate + Undecaprenyl-diphospho-N-acetylmuramoyl-(N-acetylglucosamine)-L-alanyl-D-glutaminyl-L-lysyl-D-alanyl-D-alanine  (cytosol)
   Genes: ERR1022428.contigs.RAST.CDS.715
   MetaNetX MNXR83019

20. Hexadecanoyl(palmitoyl)-glycerol-3-phosphate O-acyltransferase
   Glycerol 3-phosphate + fa6coa,Iso-C16:0 CoA Isohexadecanoyl-CoA <=> 1-hexadecanoyl-sn-glycerol 3-phosphate + CoA  (cytosol)
   Genes: ERR1022428.contigs.RAST.CDS.358 and ERR1022428.contigs.RAST.CDS.185
   MetaNetX MNXR80496

21. isoheptadecanoyl-UDP-glucosyltransferase (monoglucosyl)
   1,2-Diisoheptadecanoyl-sn-glycerol + UDPglucose <=> H+ + Monoglucosyl-1,2 diisoheptadecanoylglycerol + UDP  (cytosol)
   Genes: ERR1022428.contigs.RAST.CDS.1146
   MetaNetX MNXR80528

22. isoheptadecanoyl-UDP-glucosyltransferase (diglucosyl)
   Monoglucosyl-1,2 diisoheptadecanoylglycerol + UDPglucose <=> Diglucosyl-1,2 diisoheptadecanoylglycerol + H+ + UDP  (cytosol)
   Genes: ERR1022428.contigs.RAST.CDS.1146
   MetaNetX MNXR80519

23. isopentadecanoyl-UDP-glucosyltransferase (monoglucosyl)
   1,2-Diisopentadecanoyl-sn-glycerol + UDPglucose <=> H+ + Monoglucosyl-1,2 diisopentadecanoylglycerol + UDP  (cytosol)
   Genes: ERR1022428.contigs.RAST.CDS.1146
   MetaNetX MNXR80531

24. isopentadecanoyl-UDP-glucosyltransferase (diglucosyl)
   Monoglucosyl-1,2 diisopentadecanoylglycerol + UDPglucose <=> Diglucosyl-1,2 diisopentadecanoylglycerol + H+ + UDP  (cytosol)
   Genes: ERR1022428.contigs.RAST.CDS.1146
   MetaNetX MNXR80522

25. isotetradecanoyl-UDP-glucosyltransferase (monoglucosyl)
   1,2-Diisotetradecanoyl-sn-glycerol + UDPglucose <=> H+ + Monoglucosyl-1,2 diisotetradecanoylglycerol + UDP  (cytosol)
   Genes: ERR1022428.contigs.RAST.CDS.1146
   MetaNetX MNXR80530

26. isotetradecanoyl-UDP-glucosyltransferase (diglucosyl)
   Monoglucosyl-1,2 diisotetradecanoylglycerol + UDPglucose <=> Diglucosyl-1,2 diisotetradecanoylglycerol + H+ + UDP  (cytosol)
   Genes: ERR1022428.contigs.RAST.CDS.1146
   MetaNetX MNXR80521

27. isohexadecanoyl-UDP-glucosyltransferase (monoglucosyl)
   1,2-Diisohexadecanoyl-sn-glycerol + UDPglucose <=> H+ + Monoglucosyl-1,2 diisohexadecanoylglycerol + UDP  (cytosol)
   Genes: ERR1022428.contigs.RAST.CDS.1146
   MetaNetX MNXR80533

28. isohexadecanoyl-UDP-glucosyltransferase (diglucosyl)
   Monoglucosyl-1,2 diisohexadecanoylglycerol + UDPglucose <=> Diglucosyl-1,2 diisohexadecanoylglycerol + H+ + UDP  (cytosol)
   Genes: ERR1022428.contigs.RAST.CDS.1146
   MetaNetX MNXR80524

29. Myristoyl-UDP-glucosyltransferase monoglucosyl
   1,2-Diacyl-sn-glycerol (ditetradecanoyl, n-C14:0) + UDPglucose <=> H+ + Monoglucosyl-1,2 dimyristoylglycerol + UDP  (cytosol)
   Genes: ERR1022428.contigs.RAST.CDS.1146
   MetaNetX MNXR80526

30. Myristoyl-UDP-glucosyltransferase diglucosyl
   Monoglucosyl-1,2 dimyristoylglycerol + UDPglucose <=> Diglucosyl-1,2 dimyristoylglycerol + H+ + UDP  (cytosol)
   Genes: ERR1022428.contigs.RAST.CDS.1146
   MetaNetX MNXR80517

31. phosphoglucosamine mutase, EC 5.4.2.10
   D-Glucosamine 1-phosphate <=> D-Glucosamine 6-phosphate  (cytosol)
   Genes: ERR1022428.contigs.RAST.CDS.1279
   MetaNetX MNXR4183

32. Palmitoyl-UDP-glucosyltransferase monoglucosyl
   1,2-Diacyl-sn-glycerol (dihexadecanoyl, n-C16:0) + UDPglucose <=> H+ + Monoglucosyl-1,2 dipalmitoylglycerol + UDP  (cytosol)
   Genes: ERR1022428.contigs.RAST.CDS.1146
   MetaNetX MNXR80525

33. Palmitoyl-UDP-glucosyltransferase diglucosyl
   Monoglucosyl-1,2 dipalmitoylglycerol + UDPglucose <=> Diglucosyl-1,2 dipalmitoylglycerol + H+ + UDP  (cytosol)
   Genes: ERR1022428.contigs.RAST.CDS.1146
   MetaNetX MNXR80516

34. Stearoyl-glycerol-3-phosphate O-acyltransferase
   Glycerol 3-phosphate + Stearoyl-CoA (n-C18:0CoA) => 1-octadecanoyl-sn-glycerol 3-phosphate + CoA  (cytosol)
   Genes: ERR1022428.contigs.RAST.CDS.358 and ERR1022428.contigs.RAST.CDS.185
   MetaNetX MNXR92341

35. Stearoyl-UDP-glucosyltransferase monoglucosyl
   1,2-Diacyl-sn-glycerol (dioctadecanoyl, n-C18:0) + UDPglucose => H+ + Monoglucosyl-1,2 distearoylglycerol + UDP  (cytosol)
   Genes: ERR1022428.contigs.RAST.CDS.1146
   MetaNetX MNXR94335

36. Stearoyl-UDP-glucosyltransferase diglucosyl
   Monoglucosyl-1,2 distearoylglycerol + UDPglucose => Diglucosyl-1,2 distearoylglycerol + H+ + UDP  (cytosol)
   Genes: ERR1022428.contigs.RAST.CDS.1146
   MetaNetX MNXR80518

37. Tetradecanoyl-CoA(myristoyl)-glycerol-3-phosphate O-acyltransferase
   Glycerol 3-phosphate + Tetradecanoyl-CoA (n-C14:0CoA) <=> 1-tetradecanoyl-sn-glycerol 3-phosphate + CoA  (cytosol)
   Genes: ERR1022428.contigs.RAST.CDS.358 and ERR1022428.contigs.RAST.CDS.185
   MetaNetX MNXR28660

38. DTDP-4-Dehydrorhamnose 3, 5-Epimerase, EC 5.1.3.13
   dTDP-4-dehydro-6-deoxy-alpha-D-glucose(2-) => dTDP-4-dehydro-6-deoxy-L-mannose(2-)  (cytosol)
   Genes: ERR1022428.contigs.RAST.CDS.1175
   MetaNetX MNXR74752

39. UDP-N-acetylenolpyruvoylglucosamine reductase, EC 1.1.1.158
   H+ + NADPH + UDP-N-acetyl-3-O-(1-carboxyvinyl)-D-glucosamine => NADP+ + UDP-N-acetylmuramate  (cytosol)
   Genes: ERR1022428.contigs.RAST.CDS.1242
   MetaNetX MNXR55988

40. UDP-N-acetylmuramoyl-L-alanine synthetase, EC 6.3.2.8
   L-alanine + ATP + UDP-N-acetylmuramate => ADP + H+ + phosphate + UDP-N-acetylmuramoyl-L-alanine  (cytosol)
   Genes: ERR1022428.contigs.RAST.CDS.300
   MetaNetX MNXR55986

41. UDP-N-acetylmuramoyl-L-alanyl-D-glutamate synthetase, EC 6.3.2.9
   ATP + D-Glutamate + UDP-N-acetylmuramoyl-L-alanine => ADP + H+ + phosphate + UDP-N-acetylmuramoyl-L-alanyl-D-glutamate  (cytosol)
   Genes: ERR1022428.contigs.RAST.CDS.534
   MetaNetX MNXR5205

42. UDP-N-acetylmuramoyl-L-alanyl-D-glutamyl-meso-2,6-diaminopimelate synthetase, EC 6.3.2.13
   meso-2,6-Diaminoheptanedioate + ATP + UDP-N-acetylmuramoyl-L-alanyl-D-glutamate => ADP + H+ + phosphate + UDP-N-acetylmuramoyl-L-alanyl-D-gamma-glutamyl-meso-2,6-diaminopimelate  (cytosol)
   Genes: ERR1022428.contigs.RAST.CDS.3089
   MetaNetX MNXR5186

43. UDP-N-acetylmuramoyl-L-alanyl-D-glutamyl-meso-2,6-diaminopimeloyl-D-alanyl-D-alanine synthetase, EC 6.3.2.15
   D-Alanyl-D-alanine + ATP + UDP-N-acetylmuramoyl-L-alanyl-D-gamma-glutamyl-meso-2,6-diaminopimelate => ADP + H+ + phosphate + UDP-N-acetylmuramoyl-L-alanyl-D-glutamyl-meso-2,6-diaminopimeloyl-D-alanyl-D-alanine  (cytosol)
   MetaNetX MNXR5251

44. Undecaprenyl diphosphate synthase, EC 2.5.1.31
   Farnesyl diphosphate + 8 Isopentenyl diphosphate => 8 Diphosphate + Undecaprenyl diphosphate  (cytosol)
   Genes: ERR1022428.contigs.RAST.CDS.2182
   MetaNetX MNXR55990